Organism: Liquorilactobacillus satsumensis DSM 16230 = JCM 12392. Proteins placed by automatic annotation (unreviewed entries).

Member: coproporphyrin ferrochelatase (EC 4.99.1.9). Genes: cpfC (FD50_GL001108, A0A0R1V7N8)
  Fe-coproporphyrin III + 2 H(+) = coproporphyrin III + Fe(2+) [RHEA:49572]

Pathway: protoheme biosynthesis (porphyrin-containing compound metabolism) in Liquorilactobacillus satsumensis DSM 16230 = JCM 12392.
